Beta-alanine metabolism in Paraburkholderia sediminicola LMG 24238
Subsystem of AGORA2 Paraburkholderia sediminicola LMG 24238, a genome-scale metabolic model of Paraburkholderia sediminicola LMG 24238, version 2.01. It holds 5 reactions and 16 genes.
Reactions are grouped by the subsystem they have in other AGORA2 strains.

reaction | equation | compartment | EC | gene rule | PMID
ABUTD: Aminobutyraldehyde Dehydrogenase | 4-Aminobutanal + H2O + NAD+ -> 4-Aminobutanoate + 2 H+ + NADH | cytoplasm | 1.2.1.-, 1.2.1.19, 1.2.1.3 | BLT79_RS05965 or BLT79_RS15415 or BLT79_RS20765 or BLT79_RS21585 or BLT79_RS09460 or BLT79_RS18750 or BLT79_RS20470 or BLT79_RS20105 or BLT79_RS12030 or BLT79_RS20320 or BLT79_RS05640 or BLT79_RS20145 | -
ABUTR: 4-Aminobutyraldehyde:nad[c]+ oxidoreductase | 4-Aminobutanal + H2O + NADP+ <-> 4-Aminobutanoate + 2 H+ + NADPH | cytoplasm | 1.2.1.3 | BLT79_RS20105 or BLT79_RS20320 or BLT79_RS12030 or BLT79_RS05640 or BLT79_RS20145 or BLT79_RS05965 or BLT79_RS15415 or BLT79_RS20765 or BLT79_RS21585 or BLT79_RS09460 or BLT79_RS18750 or BLT79_RS20470 | -
ASP1DC: Aspartate 1-Decarboxylase | L-aspartate + H+ -> beta-alanine + CO2 | cytoplasm | 4.1.1.11, 4.1.1.15 | BLT79_RS28475 | -
APATr: B-alanine-pyruvate aminotransferase | beta-alanine + Pyruvate <-> L-alanine + 3-oxopropanoate | cytoplasm | 2.6.1.18 | BLT79_RS26530 or BLT79_RS16930 or BLT79_RS19325 | -
BAMPPALDOX: Beta-Aminopropion Aldehyde:NAD+ Oxidoreductase | beta-Aminopropion aldehyde + H2O + NAD+ -> beta-alanine + 2 H+ + NADH | cytoplasm | - | BLT79_RS09460 or BLT79_RS18750 or BLT79_RS20470 or BLT79_RS05965 or BLT79_RS20765 or BLT79_RS15415 or BLT79_RS21585 or BLT79_RS12030 or BLT79_RS20320 or BLT79_RS20145 or BLT79_RS05640 or BLT79_RS20105 | -